Protein export - Limnobaculum zhutongyuii
KEGG pathway prag03060
Organism: Limnobaculum zhutongyuii (Prokaryotes > Bacteria > Enterobacteria > Limnobaculum)
Genes are placed on KEGG's reference pathway by orthology. The organism may not use every step.
Class: Genetic Information Processing > Folding, sorting and degradation

The protein export is the active transport of proteins from the cytoplasm to the exterior of the cell, or to the periplasmic compartment in Gram-negative bacteria. The sec dependent pathway is the general protein export system that transports newly synthesized proteins into or across the cell membrane. The translocation channel is formed from a conserved trimeric membrane protein complex, called the Sec61/SecY complex. The twin-arginine translocation (Tat) pathway is another protein transport system that transports folded proteins in bacteria, archaea, and chloroplasts. Many Tat systems comprise three functionally different membrane proteins, TatA, TatB, and TatC, but TatA and TatE seem to have overlapping functions, with TatA having by far the more important role.

## Genes
secY (EKN56_18470): preprotein translocase subunit SecY [K03076]
secE (EKN56_17955): preprotein translocase subunit SecE [K03073]
secG (EKN56_01940): preprotein translocase subunit SecG [K03075]
secD (EKN56_04455): protein translocase subunit SecD [K03072]
secF (EKN56_04460): protein translocase subunit SecF [K03074]
yajC (EKN56_04450): preprotein translocase subunit YajC [K03210]
yidC (EKN56_20785): membrane protein insertase YidC [K03217]
secA (EKN56_13860): preprotein translocase subunit SecA [K03070; EC 7.4.2.8]
secB (EKN56_19385): protein-export chaperone SecB [K03071]
EKN56_13865: SecA regulator SecM [K13301]
EKN56_16810: signal recognition particle protein [K03106; EC 3.6.5.4]
ffs (EKN56_11555): signal recognition particle sRNA small type [K01983]
ftsY (EKN56_18955): signal recognition particle-docking protein FtsY [K03110]
arsA (EKN56_13075): arsenical pump-driving ATPase [K01551; EC 7.3.2.7, 7.3.-.-]
arsA (EKN56_13110): arsenical pump-driving ATPase [K01551; EC 7.3.2.7, 7.3.-.-]
tatA (EKN56_19105): twin-arginine translocase TatA/TatE family subunit [K03116]
tatB (EKN56_19100): Sec-independent protein translocase subunit TatB [K03117]
tatC (EKN56_19095): Sec-independent protein translocase subunit TatC [K03118]
tatE (EKN56_11000): twin-arginine translocase subunit TatE [K03425]
EKN56_12380: signal peptidase I [K03100; EC 3.4.21.89]
EKN56_14160: lipoprotein signal peptidase [K03101; EC 3.4.23.36]
